Organism: Sphaerochaeta pleomorpha Grapes, genome GCF_000236685.1 (Spirochaetota); 10 of 11 orthologous groups of one pathway present.

- IlvA, Threonine deaminase (COG1171; EC 4.3.1.19): SPIGRAPES_RS04785 (WP_014269642.1, 414 aa)
  L-threonine = 2-oxobutanoate + NH4(+)
- IlvB, Acetolactate synthase large subunit (COG0028; EC 2.2.1.6): SPIGRAPES_RS05120 (WP_014269706.1, 560 aa), SPIGRAPES_RS07740 (WP_014270214.1, 380 aa), SPIGRAPES_RS08500 (WP_014270352.1, 557 aa)
  2 pyruvate + H(+) = (2S)-2-acetolactate + CO2
- IlvH, Acetolactate synthase small subunit (COG0440; EC 2.2.1.6): SPIGRAPES_RS05160 (WP_014269714.1, 176 aa)
  2 pyruvate + H(+) = (2S)-2-acetolactate + CO2
- IlvC, Ketol-acid reductoisomerase (COG0059; EC 1.1.1.86): SPIGRAPES_RS05155 (WP_014269713.1, 330 aa)
  (1) (2R)-2,3-dihydroxy-3-methylbutanoate + NADP(+) = (2S)-2-acetolactate + NADPH + H(+). (2) (2R,3R)-2,3-dihydroxy-3-methylpentanoate + NADP(+) = (S)-2-ethyl-2-hydroxy-3-oxobutanoate + NADPH + H(+)
- IlvD, Dihydroxyacid dehydratase (COG0129; EC 4.2.1.9): SPIGRAPES_RS05125 (WP_014269707.1, 561 aa)
  (2R)-2,3-dihydroxy-3-methylbutanoate = 3-methyl-2-oxobutanoate + H2O
- LeuA, Isopropylmalate synthase (COG0119; EC 2.3.3.13): SPIGRAPES_RS05145 (WP_014269711.1, 533 aa), SPIGRAPES_RS05150 (WP_014269712.1, 538 aa)
  3-methyl-2-oxobutanoate + acetyl-CoA + H2O = (2S)-2-isopropylmalate + CoA + H(+)
- LeuC, 3-isopropylmalate dehydratase large subunit (COG0065; EC 4.2.1.33): SPIGRAPES_RS05140 (WP_014269710.1, 423 aa)
  (2R,3S)-3-isopropylmalate = (2S)-2-isopropylmalate
- LeuD, 3-isopropylmalate dehydratase small subunit (COG0066; EC 4.2.1.33): SPIGRAPES_RS05135 (WP_014269709.1, 167 aa)
  (2R,3S)-3-isopropylmalate = (2S)-2-isopropylmalate
- IlvE, Branched-chain amino acid aminotransferase (COG0115; EC 2.6.1.42): SPIGRAPES_RS04575 (WP_014269600.1, 341 aa), SPIGRAPES_RS05840 (WP_014269844.1, 270 aa)
  L-leucine + 2-oxoglutarate = 4-methyl-2-oxopentanoate + L-glutamate
- AspB, Alanine aminotransferase (COG0436; EC 2.6.1.2): SPIGRAPES_RS03790 (WP_014269451.1, 409 aa), SPIGRAPES_RS10320 (WP_014270699.1, 432 aa), SPIGRAPES_RS14535 (WP_014271512.1, 402 aa)
  L-alanine + 2-oxoglutarate = pyruvate + L-glutamate
Not found in this genome: TyrB (COG1448)

Pathway or system: Isoleucine, leucine, valine biosynthesis.
